Organism: Brenneria goodwinii. Proteins placed by automatic annotation (unreviewed entries).

Sub-pathway: D-glycerate from galactarate
Step 1 of 3: galactarate dehydratase (EC 4.2.1.42). Genes: garD (BN1221_02611c, A0A0G4JW51)
  galactarate = 5-dehydro-4-deoxy-D-glucarate + H2O [RHEA:16005]
Step 2 of 3: 2-dehydro-3-deoxyglucarate aldolase (EC 4.1.2.20). Genes: garL (BN1221_02613, A0A0G4JWU9), garL (BN1221_03817c, A0A0G4JZN2)
  5-dehydro-4-deoxy-D-glucarate = 2-hydroxy-3-oxopropanoate + pyruvate [RHEA:27726]
  2-dehydro-3-deoxy-D-glucarate = 2-hydroxy-3-oxopropanoate + pyruvate [RHEA:10268]
  D-glyceraldehyde + pyruvate = 2-dehydro-3-deoxy-L-galactonate [RHEA:80055]
Step 3 of 3: 2-hydroxy-3-oxopropionate reductase (EC 1.1.1.60). Genes: garR (BN1221_02614, A0A0G4JW80)
  (R)-glycerate + NADP(+) = 2-hydroxy-3-oxopropanoate + NADPH + H(+) [RHEA:18841]
  (R)-glycerate + NAD(+) = 2-hydroxy-3-oxopropanoate + NADH + H(+) [RHEA:18845]

Pathway: galactarate degradation (carbohydrate acid metabolism) in Brenneria goodwinii.
